One subsystem of EMBL GEMs Methylacidiphilum kamchatkense Kam1, a genome-scale metabolic model of Methylacidiphilum kamchatkense Kam1: 5 reactions and 5 genes.
The model file names no subsystems; reactions are grouped by the subsystem or pathway that their identifiers have in BiGG, VMH, KEGG or MetaCyc, so a group may be only a fragment of its pathway.

1. Glutamine synthetase, EC 6.3.1.2
   ATP + L-Glutamate + Ammonium -> ADP + L-Glutamine + H+ + Phosphate  (cytosol)
   Genes: WP_039722076.1

2. Glutamate synthase (NADPH), EC 1.4.1.13
   2-Oxoglutarate + L-Glutamine + H+ + NADPH -> 2 L-Glutamate + NADP+  (cytosol)
   Genes: WP_039721033.1 and WP_039721435.1

3. Glutamate Decarboxylase, EC 4.1.1.15
   L-Glutamate + H+ -> 4-Aminobutanoate + CO2  (cytosol)
   Genes: WP_039722154.1

4. Glutamate dehydrogenase  NAD, EC 1.4.1.4
   L-Glutamate + H2O + NAD+ -> 2-Oxoglutarate + H+ + NADH + Ammonium  (cytosol)
   Genes: WP_039721240.1

5. Glutamate dehydrogenase (NADP), EC 1.4.1.4
   L-Glutamate + H2O + NADP+ <-> 2-Oxoglutarate + H+ + NADPH + Ammonium  (cytosol)
   Genes: WP_039721240.1

Genes: WP_039722076.1, WP_039722154.1, WP_039721240.1, WP_039721033.1, WP_039721435.1

Subsystem: Glutamate metabolism